L-cysteine biosynthesis in Rhizobium sophorae

Class: Amino-acid biosynthesis. Proteins placed by automatic annotation (unreviewed entries).

Sub-pathway: L-cysteine from L-serine
Step 1 of 2: serine O-acetyltransferase (EC 2.3.1.30). Genes: cysE (G9X64_18040, A0A7Y3S764), cysE (G9X64_05215, A0A7Y3WD71)
  L-serine + acetyl-CoA = O-acetyl-L-serine + CoA [RHEA:24560]
